Purine nucleoside salvage in Echinococcus granulosus

Class: Purine metabolism. Proteins placed by automatic annotation (unreviewed entries).

Member: purine-nucleoside phosphorylase (EC 2.4.2.1). Genes: EGR_01914 (W6UND0), EGR_01912 (W6UPD9), EGR_01911 (W6UX55)
  guanosine + phosphate = alpha-D-ribose 1-phosphate + guanine [RHEA:13233]
  inosine + phosphate = alpha-D-ribose 1-phosphate + hypoxanthine [RHEA:27646]
  2'-deoxyinosine + phosphate = 2-deoxy-alpha-D-ribose 1-phosphate + hypoxanthine [RHEA:27750]
  2'-deoxyguanosine + phosphate = 2-deoxy-alpha-D-ribose 1-phosphate + guanine [RHEA:27738]
Member: purine-nucleoside phosphorylase (EC 2.4.2.1). Genes: EGR_02752 (W6V775)
  a purine D-ribonucleoside + phosphate = a purine nucleobase + alpha-D-ribose 1-phosphate [RHEA:19805]
Member: purine-nucleoside phosphorylase (EC 2.4.2.1). Genes: EGR_10182 (W6U8X8), EGR_10187 (W6U8Y0), EGR_05171 (W6UF30)
  inosine + phosphate = alpha-D-ribose 1-phosphate + hypoxanthine [RHEA:27646]
  guanosine + phosphate = alpha-D-ribose 1-phosphate + guanine [RHEA:13233]
  2'-deoxyguanosine + phosphate = 2-deoxy-alpha-D-ribose 1-phosphate + guanine [RHEA:27738]
  2'-deoxyinosine + phosphate = 2-deoxy-alpha-D-ribose 1-phosphate + hypoxanthine [RHEA:27750]
